Glycolate biosynthesis in Paroceanicella profunda

Class: Organic acid metabolism. Proteins placed by automatic annotation (unreviewed entries).

Sub-pathway: glycolate from 2-phosphoglycolate
Step 1 of 1: phosphoglycolate phosphatase (EC 3.1.3.18). Genes: FDP22_10845 (A0A5B8FHB2)
  2-phosphoglycolate + H2O = glycolate + phosphate [RHEA:14369]
